Polypeptide chain elongation in Oxalicibacterium solurbis

Class: Protein biosynthesis. Proteins placed by automatic annotation (unreviewed entries).

Other members. Genes: efp (GCM10011430_05310, A0A8J3F3B1)
